Shoot (tiller) formation and regulation of tiller angle

Organism: Capsicum annuum
Source: Plant Reactome R-CAN-9924451; GO: gravitropism (GO:0009630)

Inferred computationally, by protein orthology, from the curated rice pathway; names of forms and residue numbers follow that pathway's proteins.

Parent pathway: Shoot gravitropism: development, growth, and architecture of shoot in response to gravity

Steps (the source gives no order):

1. Transcription of LIC
Outputs: T459_24461
Location: nucleoplasm
Negative regulators: BZR/BES
Where:
  BZR/BES = any of Homologues of BES like (LOC_Os07g39220), LOC107878576
  Homologues of BES like (LOC_Os07g39220) = any of T459_13214, T459_04243, LOC107851323
Follows, from another pathway: Phospho BZR/BES is dephosphorylated (in Brassinosteroid signaling)

2. Transcription of HSFA2D
Outputs: Homologues of HSFA2D
Location: nucleoplasm
Where:
  Homologues of HSFA2D = any of HSFA2D (T459_16694), HSFA2D (HSFA6B), HSFA2D (T459_07965)

3. Transcription of WOX6
Outputs: WOX6 (T459_04359)
Location: nucleoplasm
Negative regulators: OsHOX1-OsHOX28
Where:
  OsHOX1-OsHOX28 = complex of Homologues of OsHOX1, Ghost homologue of OsHOX28
  Homologues of OsHOX1 = any of OsHOX1 (T459_00668), OsHOX1 (T459_16957)

4. Expression of OsEXPA5
Outputs: Homologues of EXPB5
Location: basolateral plasma membrane
Where:
  Homologues of EXPB5 = any of EXPB5 (T459_15121), EXPB5 (T459_03303), EXPB5 (LOC107857224), EXPB5 (LOC107844990), EXPB5 (T459_05269)

Genes (16): HSFA6B, LOC107844990, LOC107851323, LOC107857224, LOC107878576, T459_00668, T459_03303, T459_04243, T459_04359, T459_05269, T459_07965, T459_13214, T459_15121, T459_16694, T459_16957, T459_24461